Lipid metabolism > lipid degradation > sphingolipid degradation
Citrus clementina, MapMan bin assignment (PLAZA 5.0)

Identifier: 5.7.5
Parent bin: Lipid metabolism > lipid degradation
Child terms with annotated genes: Lipid metabolism > lipid degradation > sphingolipid degradation > glucosylceramidase (GCD) (3); Lipid metabolism > lipid degradation > sphingolipid degradation > ceramidase activities (7); Lipid metabolism > lipid degradation > sphingolipid degradation > sphingosine kinase (1); Lipid metabolism > lipid degradation > sphingolipid degradation > sphingosine-1-phosphate lyase (1)

Lipid metabolism > lipid degradation > sphingolipid degradation > glucosylceramidase (GCD) (3):
- LOC18032910 (non-lysosomal glucosylceramidase)
- LOC18041466 (non-lysosomal glucosylceramidase)
- LOC18046848 (non-lysosomal glucosylceramidase)

Lipid metabolism > lipid degradation > sphingolipid degradation > ceramidase activities (7):
LOC18033396, LOC18035146, LOC18043072, LOC18050717, LOC18051041, LOC18038208, LOC18050718

Lipid metabolism > lipid degradation > sphingolipid degradation > sphingosine kinase (1):
LOC18052655

Lipid metabolism > lipid degradation > sphingolipid degradation > sphingosine-1-phosphate lyase (1):
LOC18043294
